Galactose metabolism - Chryseobacterium camelliae
KEGG pathway ccab00052
Organism: Chryseobacterium camelliae (Prokaryotes > Bacteria > Bacteroidota > Chryseobacterium)
Derived from the reference map by orthology, which does not show that the pathway is active here.
Class: Metabolism > Carbohydrate metabolism

[Reactions]
UDP-alpha-D-galactose <=> UDP-glucose. UDP-glucose <=> UDP-alpha-D-galactose (R00291, EC 5.1.3.2). Catalysed by UDP-glucose 4-epimerase: galE (PFY12_00265).
D-Tagatose 6-phosphate <=> D-Tagatose 1,6-bisphosphate. D-Tagatose 6-phosphate + ATP <=> D-Tagatose 1,6-bisphosphate + ADP (R03236, EC 2.7.1.11). Catalysed by 6-phosphofructokinase 1: pfkA (PFY12_06505).
D-Tagatose 6-phosphate <=> D-Tagatose 1,6-bisphosphate. CTP + D-Tagatose 6-phosphate <=> CDP + D-Tagatose 1,6-bisphosphate (R03237, EC 2.7.1.11). Catalysed by 6-phosphofructokinase 1: pfkA.
D-Tagatose 6-phosphate <=> D-Tagatose 1,6-bisphosphate. UTP + D-Tagatose 6-phosphate <=> UDP + D-Tagatose 1,6-bisphosphate (R03238, EC 2.7.1.11). Catalysed by 6-phosphofructokinase 1: pfkA.
D-Tagatose 6-phosphate <=> D-Tagatose 1,6-bisphosphate. ITP + D-Tagatose 6-phosphate <=> IDP + D-Tagatose 1,6-bisphosphate (R03239, EC 2.7.1.11). Catalysed by 6-phosphofructokinase 1: pfkA.
alpha-D-Glucose <=> alpha-D-Glucose 6-phosphate. ATP + alpha-D-Glucose <=> ADP + alpha-D-Glucose 6-phosphate (R01786, EC 2.7.1.2). Catalysed by glucokinase: PFY12_14915; glucokinase: PFY12_09015.
D-Glucose 1-phosphate <=> alpha-D-Glucose 6-phosphate (R00959, EC 5.4.2.2). Catalysed by phosphoglucomutase: PFY12_02470.
